Pathway: Valine, leucine and isoleucine degradation - Citrobacter koseri
KEGG pathway cko00280
Organism: Citrobacter koseri (Prokaryotes > Bacteria > Enterobacteria > Citrobacter)
Projected from a reference pathway through KEGG orthologs, so not all of it need apply to this organism.
Class: Metabolism > Amino acid metabolism

Reactions:
L-Leucine <=> 4-Methyl-2-oxopentanoate. L-Leucine + 2-Oxoglutarate <=> 4-Methyl-2-oxopentanoate + L-Glutamate (R01090, EC 2.6.1.42). Catalysed by branched-chain amino acid aminotransferase: CKO_00109.
Enzyme N6-(dihydrolipoyl)lysine => Enzyme N6-(lipoyl)lysine. Enzyme N6-(dihydrolipoyl)lysine + NAD+ <=> Enzyme N6-(lipoyl)lysine + NADH + H+ (R07618, EC 1.8.1.4). Catalysed by dihydrolipoyl dehydrogenase: CKO_03256, CKO_03852.
2-Methylbut-2-enoyl-CoA => (2S,3S)-3-Hydroxy-2-methylbutanoyl-CoA. (2S,3S)-3-Hydroxy-2-methylbutanoyl-CoA <=> 2-Methylbut-2-enoyl-CoA + H2O (R04204, EC 4.2.1.17). Catalysed by 3-hydroxyacyl-CoA dehydrogenase / enoyl-CoA hydratase / 3-hydroxybutyryl-CoA epimerase: CKO_00449; 3-hydroxyacyl-CoA dehydrogenase / enoyl-CoA hydratase / 3-hydroxybutyryl-CoA epimerase / enoyl-CoA isomerase: CKO_00188.
(2S,3S)-3-Hydroxy-2-methylbutanoyl-CoA <=> 2-Methylacetoacetyl-CoA. (2S,3S)-3-Hydroxy-2-methylbutanoyl-CoA + NAD+ <=> 2-Methylacetoacetyl-CoA + NADH + H+ (R04203, EC 1.1.1.35). Catalysed by 3-hydroxyacyl-CoA dehydrogenase / enoyl-CoA hydratase / 3-hydroxybutyryl-CoA epimerase: CKO_00449; 3-hydroxyacyl-CoA dehydrogenase / enoyl-CoA hydratase / 3-hydroxybutyryl-CoA epimerase / enoyl-CoA isomerase: CKO_00188.
2-Methylacetoacetyl-CoA => Propanoyl-CoA + Acetyl-CoA. Propanoyl-CoA + Acetyl-CoA <=> CoA + 2-Methylacetoacetyl-CoA (R00927, EC 2.3.1.16). Catalysed by acetyl-CoA acyltransferase: CKO_00187, CKO_00448.
Acetyl-CoA <=> Acetoacetyl-CoA. 2 Acetyl-CoA <=> CoA + Acetoacetyl-CoA (R00238, EC 2.3.1.16, 2.3.1.9). Catalysed by acetyl-CoA C-acetyltransferase: CKO_00545, CKO_04222; acetyl-CoA acyltransferase: CKO_00187, CKO_00448.
2-Methylprop-2-enoyl-CoA => (S)-3-Hydroxyisobutyryl-CoA. 2-Methylprop-2-enoyl-CoA + H2O <=> (S)-3-Hydroxyisobutyryl-CoA (R04224, EC 4.2.1.17). Catalysed by 3-hydroxyacyl-CoA dehydrogenase / enoyl-CoA hydratase / 3-hydroxybutyryl-CoA epimerase: CKO_00449; 3-hydroxyacyl-CoA dehydrogenase / enoyl-CoA hydratase / 3-hydroxybutyryl-CoA epimerase / enoyl-CoA isomerase: CKO_00188.
3-Methylcrotonyl-CoA <=> 3-Hydroxyisovaleryl-CoA. 3-Hydroxyisovaleryl-CoA <=> 3-Methylcrotonyl-CoA + H2O (R04137, EC 4.2.1.17). Catalysed by 3-hydroxyacyl-CoA dehydrogenase / enoyl-CoA hydratase / 3-hydroxybutyryl-CoA epimerase: CKO_00449; 3-hydroxyacyl-CoA dehydrogenase / enoyl-CoA hydratase / 3-hydroxybutyryl-CoA epimerase / enoyl-CoA isomerase: CKO_00188.
L-Valine <=> 3-Methyl-2-oxobutanoic acid. L-Valine + 2-Oxoglutarate <=> 3-Methyl-2-oxobutanoic acid + L-Glutamate (R01214, EC 2.6.1.42). Catalysed by branched-chain amino acid aminotransferase: CKO_00109.
2-Methyl-3-oxopropanoate => Propanoyl-CoA. 2-Methyl-3-oxopropanoate + CoA + NAD+ <=> Propanoyl-CoA + CO2 + NADH + H+ (R00922, EC 1.2.1.27). Catalysed by malonate-semialdehyde dehydrogenase (acetylating) / methylmalonate-semialdehyde dehydrogenase: CKO_03994.
L-Isoleucine <=> (S)-3-Methyl-2-oxopentanoic acid. L-Isoleucine + 2-Oxoglutarate <=> (S)-3-Methyl-2-oxopentanoic acid + L-Glutamate (R02199, EC 2.6.1.42). Catalysed by branched-chain amino acid aminotransferase: CKO_00109.
L-3-Aminoisobutanoate <=> (S)-Methylmalonate semialdehyde. L-3-Aminoisobutanoate + 2-Oxoglutarate <=> (S)-Methylmalonate semialdehyde + L-Glutamate (R04188, EC 2.6.1.22). Catalysed by 4-aminobutyrate aminotransferase / (S)-3-amino-2-methylpropionate transaminase / 5-aminovalerate transaminase: CKO_04009.
